# Protein biosynthesis > organelle machinery > translation elongation > elongation factor (EF-Ts)

Organism: Cucumis sativus
Source: MapMan bin assignment (MapMan store resource 536)

Genes assigned to this bin (2):
- csav3_1g021840
- csav3_3g017730

Identifier: 17.6.4.2
Parent bin: Protein biosynthesis > organelle machinery > translation elongation
